One subsystem of Gut microbiome atlas model msp_1786, a genome-scale metabolic model of unclassified Leptotrichia (metagenomic species pangenome msp_1786): 39 reactions.
The model file names no subsystems; reactions are grouped by the subsystem or pathway that their identifiers have in BiGG, VMH, KEGG or MetaCyc, so a group may be only a fragment of its pathway.

1. 5-Aminolevulinate hydro-lyase(adding 5-aminolevulinate and, EC 4.2.1.24
   2 5-Aminolevulinate → 2 H2O + H+ + Porphobilinogen  (cytosol)

2. Porphobilinogen ammonia-lyase (polymerizing), EC 2.5.1.61, 4.3.1.8
   H2O + 4 Porphobilinogen → 4 NH3 + Hydroxymethylbilane  (cytosol)

3. Hydroxymethylbilane hydro-lyase(cyclizing), EC 4.2.1.75
   Hydroxymethylbilane ⇌ H2O + UroporphyrinogenIII  (cytosol)

4. S-Adenosyl-L-methionine:uroporphyrin-III C-methyltransferase, EC 2.1.1.107
   2 S-Adenosyl-L-methionine + UroporphyrinogenIII ⇌ 2 S-Adenosyl-homocysteine + 2 H+ + Precorrin 2  (cytosol)

5. S-Adenosyl-L-methionine:precorrin-4 C20-methyltransferase, EC 2.1.1.130
   S-Adenosyl-L-methionine + H+ + Precorrin 2 ⇌ S-Adenosyl-homocysteine + Precorrin 3A  (cytosol)

6. S-Adenosyl-L-methionine:precorrin-3B C17-methyltransferase, EC 2.1.1.131
   S-Adenosyl-L-methionine + Precorrin 3B ⇌ S-Adenosyl-homocysteine + 2 H+ + Precorrin 4  (cytosol)

7. S-adenosyl-L-methionine:precorrin-4 C11 methyltransferase, EC 2.1.1.133
   S-Adenosyl-L-methionine + Precorrin 4 ⇌ S-Adenosyl-homocysteine + H+ + Precorrin 5  (cytosol)

8. precorrin-3B C17-methyltransferase, EC 2.1.1.131
   S-Adenosyl-L-methionine + Cobalt-precorrin 3 ⇌ S-Adenosyl-homocysteine + H+ + Cobalt-precorrin 4  (cytosol)

9. cobalt-precorrin-4 methyltransferase, EC 2.1.1.133
   S-Adenosyl-L-methionine + Cobalt-precorrin 4 ⇌ S-Adenosyl-homocysteine + Cobalt-precorrin 5  (cytosol)

10. rxn07587, EC 2.1.1.195
   S-Adenosyl-homocysteine + H+ + Cobalt-precorrin 6 → S-Adenosyl-L-methionine + Cobalt-precorrin 5B  (cytosol)

11. coproporphyrinogen-III:S-adenosyl-L-methionine, EC 1.3.99.22
   2 S-Adenosyl-L-methionine + CoproporphyrinogenIII ⇌ 2 CO2 + 2 L-Methionine + ProtoporphyrinogenIX + 2 5'-Deoxyadenosine  (cytosol)

12. S-adenosyl-L-methionine:cobalt-factor-II C20-methyltransferase, EC 2.1.1.151
   S-Adenosyl-L-methionine + Cobalt-precorrin 2 ⇌ S-Adenosyl-homocysteine + Cobalt-factor III  (cytosol)

13. rxn07588, EC 2.1.1.-, 2.1.1.132
   S-Adenosyl-homocysteine + H+ + Cobalt-precorrin 7 → S-Adenosyl-L-methionine + Cobalt-precorrin 6B  (cytosol)

14. precorrin-6A reductase, EC 1.3.1.54
   NADPH + H+ + Cobalt-precorrin 6 ⇌ NADP + Cobalt-precorrin 6B  (cytosol)

15. rxn07589, EC 2.1.1.196
   CO2 + S-Adenosyl-homocysteine + Cobalt-precorrin 8 → S-Adenosyl-L-methionine + Cobalt-precorrin 7  (cytosol)

16. rxn07586, EC 3.7.1.12
   H+ + Acetaldehyde + Cobalt-precorrin 5B → H2O + Cobalt-precorrin 5  (cytosol)

17. (S)-4-Amino-5-oxopentanoate 4,5-aminomutase, EC 5.4.3.8
   5-Aminolevulinate ⇌ L-Glutamate1-semialdehyde  (cytosol)

18. L-glutamate-semialdehyde: NADP+, EC 1.2.1.70
   NADPH + H+ + L-Glutamyl-tRNA-Glu ⇌ NADP + L-Glutamate1-semialdehyde + tRNA-Glu  (cytosol)

19. L-Glutamate:tRNA(Glu) ligase (AMP-forming), EC 6.1.1.17, 6.1.1.24
   ATP + L-Glutamate + H+ + tRNA-Glu → PPi + AMP + L-Glutamyl-tRNA-Glu  (cytosol)

20. S-Adenosyl-L-methionine:uroporphyrin-III C-methyltransferase, EC 4.99.1.4
   2 H+ + Siroheme → Sirohydrochlorin + Fe2+  (cytosol)

21. S-Adenosyl-L-methionine:uroporphyrin-III C-methyltransferase, EC 1.3.1.76, 2.1.1.107
   NADH + H+ + Sirohydrochlorin → NAD + Precorrin 2  (cytosol)

22. Mg-protoporphyrin IX magnesium-lyase, EC 6.6.1.1
   H2O + ATP + Mg + Protoporphyrin ⇌ ADP + Phosphate + 3 H+ + Mg-protoporphyrin IX  (cytosol)

23. Nicotinate-nucleotide:dimethylbenzimidazole, EC 2.4.2.21
   Nicotinate ribonucleotide + Dimethylbenzimidazole ⇌ H+ + Niacin + alpha-Ribazole 5'-phosphate  (cytosol)

24. alpha-ribazole 5-phosphate phosphatase, EC 3.1.3.73
   H2O + alpha-Ribazole 5'-phosphate → Phosphate + H+ + alpha-Ribazole  (cytosol)

25. precorrin-6Y:NADP+ oxidoreductase, EC 1.3.1.54
   NADP + Precorrin 6B ⇌ NADPH + H+ + Precorrin 6A  (cytosol)

26. Precorrin 8X 11,12-methylmutase, EC 5.4.1.2
   H+ + Precorrin 8 ⇌ Hydrogenobyrinate  (cytosol)

27. rxn06887, EC 6.3.5.9
   2 H2O + 2 ATP + 2 L-Glutamine + Hydrogenobyrinate ⇌ 2 ADP + 2 Phosphate + 2 L-Glutamate + 2 H+ + Hydrogenobyrinate diamide  (cytosol)

28. adenosylcobyric acid synthase (glutamine-hydrolysing), EC 6.3.5.10
   4 H2O + 4 ATP + 4 L-Glutamine + Adenosyl cobyrinate diamide ⇌ 4 ADP + 4 Phosphate + 4 L-Glutamate + 4 H+ + Adenosylcobyric acid  (cytosol)

29. rxn06979, EC 6.3.1.-
   2 H2O + 2 ATP + 2 L-Glutamine + Cobyrinate ⇌ 2 ADP + 2 Phosphate + 2 L-Glutamate + 2 H+ + Cob(II)yrinate diamide  (cytosol)

30. adenosylcobyric acid:(R)-1-aminopropan-2-yl phosphate ligase, EC 6.3.1.10
   ATP + (R)-1-Aminopropan-2-yl phosphate + Adenosylcobyric acid ⇌ ADP + Phosphate + 2 H+ + Adenosyl cobinamide phosphate  (cytosol)

31. Adenosyl cobinamide kinase, EC 2.7.1.156
   ADP + H+ + Adenosyl cobinamide phosphate → ATP + Adenosyl cobinamide  (cytosol)

32. ATP:cobinamide Cobeta-adenosyltransferase, EC 2.5.1.17
   Triphosphate + Adenosyl cobinamide → ATP + Cobinamide  (cytosol)

33. adenosylcobyric acid:(R)-1-aminopropan-2-ol ligase (ADP-forming), EC 6.3.1.10
   ADP + Phosphate + H+ + Adenosyl cobinamide → ATP + 1-Aminopropan-2-ol + Adenosylcobyric acid  (cytosol)

34. Adenosyl cobinamide phosphate guanyltransferase, EC 2.7.7.62
   GTP + H+ + Adenosyl cobinamide phosphate ⇌ PPi + Adenosylcobinamide-GDP  (cytosol)

35. rxn04413, EC 2.7.1.156
   GDP + H+ + Adenosyl cobinamide phosphate → GTP + Adenosyl cobinamide  (cytosol)

36. precorrin-8X methylmutase, EC 5.4.1.2
   Cobalt-precorrin 8 ⇌ Cobyrinate  (cytosol)

37. L-threonine-O-3-phosphate carboxy-lyase, EC 4.1.1.81
   H+ + L-Threonine phosphate → CO2 + (R)-1-Aminopropan-2-yl phosphate  (cytosol)

38. cob(I)alamin adenosyltransferase, EC 2.5.1.17
   ATP + Cbl ⇌ Calomide + Triphosphate  (cytosol)

39. ATP:cob(I)yrinic acid-a,c-diamide Cobeta-adenosyltransferase, EC 2.5.1.17
   Triphosphate + Adenosyl cobyrinate diamide → ATP + Cob(I)yrinate diamide  (cytosol)

Subsystem: Porphyrin and chlorophyll metabolism